MapMan bin: RNA processing > pre-mRNA splicing > spliceosome-associated non-snRNP MOS4-associated complex (MAC) > associated components > component ISY1/MAC8
Species: Erigeron canadensis
Database: MapMan bin assignment (PLAZA 5.0)
Identifier: 16.2.5.2.4
Parent bin: RNA processing > pre-mRNA splicing > spliceosome-associated non-snRNP MOS4-associated complex (MAC) > associated components

Genes assigned to this bin (1):
- ECA240G2833
